Pathway: Exopolysaccharide biosynthesis - Thalassobellus suaedae
KEGG pathway tsx00543
Organism: Thalassobellus suaedae (Prokaryotes > Bacteria > Bacteroidota > Thalassobellus)
The steps and any description are KEGG's general ones. This genome's genes are matched to them by orthology.
Only part of this genome's gene assignments is listed here.
Class: Metabolism > Glycan biosynthesis and metabolism

Genes:
epsC (RHP49_04845): (GenBank) serine O-acetyltransferase EpsC [K00640; EC 2.3.1.30]
